A KEGG organism pathway
Organism: Stenotrophomonas oahuensis (Prokaryotes > Bacteria > other Gammaproteobacteria > Stenotrophomonas)
Derived from the reference map by orthology, which does not show that the pathway is active here.

Reaction sequence 1:
1. GTP => 2,5-Diamino-6-(5-phospho-D-ribosylamino)pyrimidin-4(3H)-one. GTP + 4 H2O <=> Formate + 2,5-Diamino-6-(5-phospho-D-ribosylamino)pyrimidin-4(3H)-one + 2 Orthophosphate (R00425, EC 3.5.4.25). Catalysed by GTP cyclohydrolase II: ribA (PDM29_04605); 3,4-dihydroxy 2-butanone 4-phosphate synthase / GTP cyclohydrolase II: ribB (PDM29_10665).
2. 2,5-Diamino-6-(5-phospho-D-ribosylamino)pyrimidin-4(3H)-one => 5-Amino-6-(5'-phosphoribosylamino)uracil. 2,5-Diamino-6-(5-phospho-D-ribosylamino)pyrimidin-4(3H)-one + H2O <=> 5-Amino-6-(5'-phosphoribosylamino)uracil + Ammonia (R03459, EC 3.5.4.26). Catalysed by diaminohydroxyphosphoribosylaminopyrimidine deaminase / 5-amino-6-(5-phosphoribosylamino)uracil reductase: ribD (PDM29_10650).
3. 5-Amino-6-(5'-phosphoribosylamino)uracil => 5-Amino-6-(5'-phospho-D-ribitylamino)uracil. 5-Amino-6-(5'-phospho-D-ribitylamino)uracil + NADP+ <=> 5-Amino-6-(5'-phosphoribosylamino)uracil + NADPH + H+ (R03458, EC 1.1.1.193). Catalysed by diaminohydroxyphosphoribosylaminopyrimidine deaminase / 5-amino-6-(5-phosphoribosylamino)uracil reductase: ribD.
4. 5-Amino-6-(5'-phospho-D-ribitylamino)uracil => 5-Amino-6-(1-D-ribitylamino)uracil. 5-Amino-6-(5'-phospho-D-ribitylamino)uracil + H2O <=> 5-Amino-6-(1-D-ribitylamino)uracil + Orthophosphate (R07280, EC 3.1.3.104). Catalysed by FMN hydrolase / 5-amino-6-(5-phospho-D-ribitylamino)uracil phosphatase: PDM29_08925.
5. New starting compound: D-Ribulose 5-phosphate => L-3,4-Dihydroxybutan-2-one 4-phosphate. D-Ribulose 5-phosphate <=> L-3,4-Dihydroxybutan-2-one 4-phosphate + Formate (R07281, EC 4.1.99.12). Catalysed by 3,4-dihydroxy 2-butanone 4-phosphate synthase / GTP cyclohydrolase II: ribB.
6. 5-Amino-6-(1-D-ribitylamino)uracil + L-3,4-Dihydroxybutan-2-one 4-phosphate => 6,7-Dimethyl-8-(D-ribityl)lumazine. 5-Amino-6-(1-D-ribitylamino)uracil + L-3,4-Dihydroxybutan-2-one 4-phosphate <=> 6,7-Dimethyl-8-(D-ribityl)lumazine + 2 H2O + Orthophosphate (R04457, EC 2.5.1.78). Catalysed by 6,7-dimethyl-8-ribityllumazine synthase: ribH (PDM29_10670).
7. 6,7-Dimethyl-8-(D-ribityl)lumazine => Riboflavin. 2 6,7-Dimethyl-8-(D-ribityl)lumazine <=> Riboflavin + 5-Amino-6-(1-D-ribitylamino)uracil (R00066, EC 2.5.1.9). Catalysed by riboflavin synthase: PDM29_10660.
8. Riboflavin => FMN. ATP + Riboflavin <=> ADP + FMN (R00549, EC 2.7.1.26). Catalysed by riboflavin kinase / FMN adenylyltransferase: PDM29_13230.
9. FMN => FAD. ATP + FMN <=> Diphosphate + FAD (R00161, EC 2.7.7.2). Catalysed by riboflavin kinase / FMN adenylyltransferase: PDM29_13230.

Further reactions:
* FMN => Riboflavin. FMN + H2O <=> Riboflavin + Orthophosphate (R00548, EC 3.1.3.102, 3.1.3.2). Catalysed by acid phosphatase (class A): PDM29_07465, PDM29_18755; FMN hydrolase / 5-amino-6-(5-phospho-D-ribitylamino)uracil phosphatase: PDM29_08925.
* FMN => Reduced FMN. Reduced FMN + NADP+ <=> FMN + NADPH + H+ (R05706, EC 1.5.1.38). Catalysed by FMN reductase: msuE (PDM29_17755).
* Dimethylallyl diphosphate => Dimethylallyl phosphate. Dimethylallyl diphosphate + H2O <=> Dimethylallyl phosphate + Orthophosphate (R12896, EC 3.6.1.-). Catalysed by ADP-ribose diphosphatase: PDM29_11240.

This pathway is Riboflavin metabolism - Stenotrophomonas oahuensis.
KEGG pathway sou00740
Class: Metabolism > Metabolism of cofactors and vitamins

Modules complete in this genome:
* Riboflavin biosynthesis, plants and bacteria, GTP => riboflavin/FMN/FAD (M00125)
